Cobalamin transport and metabolism - Thermoplasma volcanium
KEGG pathway tvo04980
Organism: Thermoplasma volcanium (Prokaryotes > Archaea > Thermoplasmatota > Thermoplasma)
Derived from the reference map by orthology, which does not show that the pathway is active here.
Class: Organismal Systems > Digestive system

Interactions and regulation (reference wiring, genes placed by orthology)
* Key: -> activation, -| inhibition, => induced expression, =| repressed expression, --- binding, -+- dissociation, ..> indirect effect, -/- lost interaction, ... state change.
* TVG0102626 [MMAB] -> Cob(II)alamin (binding/association)
* Cobamide coenzyme --- TVG0790954 [MMAA]

Genes
* TVG0102626: hypothetical protein [K00798; EC 2.5.1.17]
* TVG0790954: guanylate kinase [K07588; EC 3.6.5.-]
